# Phenylalanine, tyrosine and tryptophan biosynthesis - Caldicellulosiruptor morganii
KEGG pathway cmor00400
Organism: Caldicellulosiruptor morganii (Prokaryotes > Bacteria > other Bacillota > Caldicellulosiruptor)
The steps and any description are KEGG's general ones. This genome's genes are matched to them by orthology.
Class: Metabolism > Amino acid metabolism

Shikimate pathway, phosphoenolpyruvate + erythrose-4P => chorismate (module M00022, complete in this genome):
(1) Phosphoenolpyruvate + D-Erythrose 4-phosphate => 2-Dehydro-3-deoxy-D-arabino-heptonate 7-phosphate. Phosphoenolpyruvate + D-Erythrose 4-phosphate + H2O <=> 2-Dehydro-3-deoxy-D-arabino-heptonate 7-phosphate + Orthophosphate (R01826, EC 2.5.1.54). Catalysed by 3-deoxy-7-phosphoheptulonate synthase: aroF (OTK00_001739).
(2) 2-Dehydro-3-deoxy-D-arabino-heptonate 7-phosphate => 3-Dehydroquinate. 2-Dehydro-3-deoxy-D-arabino-heptonate 7-phosphate <=> 3-Dehydroquinate + Orthophosphate (R03083, EC 4.2.3.4). Catalysed by 3-dehydroquinate synthase: aroB (OTK00_001274).
(3) 3-Dehydroquinate <=> 3-Dehydroshikimate. 3-Dehydroquinate <=> 3-Dehydroshikimate + H2O (R03084, EC 4.2.1.10). Catalysed by 3-dehydroquinate dehydratase II: aroQ (OTK00_000915).
(4) 3-Dehydroshikimate <=> Shikimate. Shikimate + NADP+ <=> 3-Dehydroshikimate + NADPH + H+ (R02413, EC 1.1.1.25). Catalysed by shikimate dehydrogenase: aroE (OTK00_000767).
(5) Shikimate => Shikimate 3-phosphate. ATP + Shikimate <=> ADP + Shikimate 3-phosphate (R02412, EC 2.7.1.71). Catalysed by shikimate kinase: OTK00_000913.
(6) Shikimate 3-phosphate <=> 5-O-(1-Carboxyvinyl)-3-phosphoshikimate. Phosphoenolpyruvate + Shikimate 3-phosphate <=> Orthophosphate + 5-O-(1-Carboxyvinyl)-3-phosphoshikimate (R03460, EC 2.5.1.19). Catalysed by 3-phosphoshikimate 1-carboxyvinyltransferase: aroA (OTK00_001741).
(7) 5-O-(1-Carboxyvinyl)-3-phosphoshikimate => Chorismate. 5-O-(1-Carboxyvinyl)-3-phosphoshikimate <=> Chorismate + Orthophosphate (R01714, EC 4.2.3.5). Catalysed by chorismate synthase: aroC (OTK00_001349).

Tryptophan biosynthesis, chorismate => tryptophan (module M00023, partly present):
(1) Chorismate => Anthranilate. Chorismate + Ammonia <=> Anthranilate + Pyruvate + H2O (R00985, EC 4.1.3.27). Catalysed by anthranilate synthase component II: OTK00_000918. Alternatively: Chorismate + L-Glutamine <=> Anthranilate + Pyruvate + L-Glutamate (R00986, EC 4.1.3.27). Catalysed by anthranilate synthase component II: OTK00_000918.
(2) Anthranilate <=> N-(5-Phospho-D-ribosyl)anthranilate. N-(5-Phospho-D-ribosyl)anthranilate + Diphosphate <=> Anthranilate + 5-Phospho-alpha-D-ribose 1-diphosphate (R01073, EC 2.4.2.18). Catalysed by anthranilate phosphoribosyltransferase: trpD (OTK00_000919).
(3) N-(5-Phospho-D-ribosyl)anthranilate <=> 1-(2-Carboxyphenylamino)-1-deoxy-D-ribulose 5-phosphate (R03509, EC 5.3.1.24). Catalysed by phosphoribosylanthranilate isomerase: OTK00_000921.
(4) 1-(2-Carboxyphenylamino)-1-deoxy-D-ribulose 5-phosphate <=> Indoleglycerol phosphate. 1-(2-Carboxyphenylamino)-1-deoxy-D-ribulose 5-phosphate <=> Indoleglycerol phosphate + CO2 + H2O (R03508, EC 4.1.1.48). Catalysed by indole-3-glycerol phosphate synthase: trpC (OTK00_000920).
(5) Indoleglycerol phosphate <=> L-Tryptophan. L-Serine + Indoleglycerol phosphate <=> L-Tryptophan + D-Glyceraldehyde 3-phosphate + H2O (R02722, EC 4.2.1.20). Catalysed by tryptophan synthase alpha chain: trpA (OTK00_000923); tryptophan synthase beta chain: trpB (OTK00_000922); tryptophan synthase beta chain: OTK00_002388.

Phenylalanine biosynthesis, chorismate => phenylpyruvate => phenylalanine (module M00024, partly present):
(1) Chorismate <=> Prephenate (R01715, EC 5.4.99.5). Catalysed by chorismate mutase: aroH (OTK00_001303); chorismate mutase: OTK00_000698.
(2) Prephenate => Phenylpyruvate. Prephenate <=> Phenylpyruvate + H2O + CO2 (R01373, EC 4.2.1.51). Catalysed by prephenate dehydratase: pheA (OTK00_001708).
(3) Phenylpyruvate <=> L-Phenylalanine. L-Phenylalanine + 2-Oxoglutarate <=> Phenylpyruvate + L-Glutamate (R00694, EC 2.6.1.1, 2.6.1.9). Catalysed by aspartate aminotransferase: OTK00_001583; histidinol-phosphate aminotransferase: hisC (OTK00_001082), hisC (OTK00_001738).

Tyrosine biosynthesis, chorismate => HPP => tyrosine (module M00025, partly present):
(1) Chorismate <=> Prephenate. Reaction R01715 (aroH, OTK00_000698), as in step 1 of module M00024.
(2) Prephenate <=> 3-(4-Hydroxyphenyl)pyruvate. Prephenate + NAD+ <=> 3-(4-Hydroxyphenyl)pyruvate + CO2 + NADH + H+ (R01728, EC 1.3.1.12). Catalysed by prephenate dehydrogenase: OTK00_001740.
(3) 3-(4-Hydroxyphenyl)pyruvate <=> L-Tyrosine. L-Tyrosine + 2-Oxoglutarate <=> 3-(4-Hydroxyphenyl)pyruvate + L-Glutamate (R00734, EC 2.6.1.1, 2.6.1.9). Catalysed by aspartate aminotransferase: OTK00_001583; histidinol-phosphate aminotransferase: hisC.

Further reactions:
- L-Arogenate => L-Phenylalanine. L-Arogenate <=> L-Phenylalanine + H2O + CO2 (R00691, EC 4.2.1.51). Catalysed by prephenate dehydratase: pheA.
- Indoleglycerol phosphate <=> Indole. Indoleglycerol phosphate <=> Indole + D-Glyceraldehyde 3-phosphate (R02340, EC 4.2.1.20). Catalysed by tryptophan synthase alpha chain: trpA; tryptophan synthase beta chain: trpB; tryptophan synthase beta chain: OTK00_002388.
- Indole => L-Tryptophan. L-Serine + Indole <=> L-Tryptophan + H2O (R00674, EC 4.2.1.20). Catalysed by tryptophan synthase alpha chain: trpA; tryptophan synthase beta chain: trpB; tryptophan synthase beta chain: OTK00_002388.

Modules complete in this genome:
- Shikimate pathway, phosphoenolpyruvate + erythrose-4P => chorismate (M00022)
